Butanoate metabolism - Mesorhizobium loti NZP2037
KEGG pathway mln00650
Organism: Mesorhizobium loti NZP2037 (Prokaryotes > Bacteria > Alphaproteobacteria > Mesorhizobium)
Projected from a reference pathway through KEGG orthologs, so not all of it need apply to this organism.
Class: Metabolism > Carbohydrate metabolism

GABA (gamma-Aminobutyrate) shunt (module M00027, partly present)
Step 1: L-Glutamate => 4-Aminobutanoate. Reaction R00261. No gene is listed for this step.
Step 2: 4-Aminobutanoate <=> Succinate semialdehyde. 4-Aminobutanoate + 2-Oxoglutarate <=> Succinate semialdehyde + L-Glutamate (R01648, EC 2.6.1.19). Catalysed by 4-aminobutyrate aminotransferase: A9174_00215. Alternatively: 4-Aminobutanoate + Pyruvate <=> Succinate semialdehyde + L-Alanine (R10178, EC 2.6.1.96). Catalysed by 4-aminobutyrate---pyruvate transaminase: A9174_13570.
Step 3: Succinate semialdehyde => Succinate. Succinate semialdehyde + NAD+ + H2O <=> Succinate + NADH + H+ (R00713, EC 1.2.1.16). Catalysed by succinate-semialdehyde dehydrogenase / glutarate-semialdehyde dehydrogenase: gabD (A9174_13295), A9174_13635, gabD (A9174_20465), gabD (A9174_31640), A9174_31740, A9174_33105, A9174_33855. Alternatively: Succinate semialdehyde + NADP+ + H2O <=> Succinate + NADPH + H+ (R00714, EC 1.2.1.16, 1.2.1.79). Catalysed by succinate-semialdehyde dehydrogenase / glutarate-semialdehyde dehydrogenase: gabD, A9174_13635, A9174_31740, A9174_33105, A9174_33855.

Ketone body biosynthesis, acetyl-CoA => acetoacetate/3-hydroxybutyrate/acetone (module M00088, partly present)
Step 1: Acetyl-CoA <=> Acetoacetyl-CoA. 2 Acetyl-CoA <=> CoA + Acetoacetyl-CoA (R00238, EC 2.3.1.9). Catalysed by acetyl-CoA C-acetyltransferase: A9174_06595, A9174_27945, A9174_30565, A9174_33460.
Step 2: Acetoacetyl-CoA + Acetyl-CoA => (S)-3-Hydroxy-3-methylglutaryl-CoA. Reaction R01978. No gene is listed for this step.
Step 3: (S)-3-Hydroxy-3-methylglutaryl-CoA => Acetoacetate + Acetyl-CoA. Reaction R01360. No gene is listed for this step.
Step 4: Acetoacetate <=> (R)-3-Hydroxybutanoate. (R)-3-Hydroxybutanoate + NAD+ <=> Acetoacetate + NADH + H+ (R01361, EC 1.1.1.30). Catalysed by 3-hydroxybutyrate dehydrogenase: A9174_07430.
Step 5: From the product of step 3: Acetoacetate => Acetone. Acetoacetate <=> Acetone + CO2 (R01366, EC 4.1.1.4). Catalysed by acetoacetate decarboxylase: A9174_07425, A9174_32420.

Further reactions
- Acetoacetate => Acetoacetyl-CoA. ATP + Acetoacetate + CoA <=> AMP + Diphosphate + Acetoacetyl-CoA (R01357, EC 6.2.1.16). Catalysed by acetoacetyl-CoA synthetase: A9174_13075, A9174_30560.
- Methyl acetate => Methanol. Methyl acetate + H2O <=> Acetate + Methanol (R10705, EC 3.1.1.114). Catalysed by methyl acetate hydrolase: A9174_26725.
- Succinate <=> Fumarate. Quinone + Succinate <=> Hydroquinone + Fumarate (R02164, EC 1.3.5.1). Catalysed by succinate dehydrogenase flavoprotein subunit: A9174_05170; succinate dehydrogenase iron-sulfur subunit: A9174_05180; succinate dehydrogenase cytochrome b subunit: A9174_05160; succinate dehydrogenase membrane anchor subunit: A9174_05165.
- (R)-Malate <=> Pyruvate. (R)-Malate + NAD+ <=> Pyruvate + CO2 + NADH + H+ (R00215, EC 1.1.1.83). Catalysed by tartrate dehydrogenase/decarboxylase / D-malate dehydrogenase: A9174_13300.
- Pyruvate => (S)-2-Acetolactate. (S)-2-Acetolactate + CO2 <=> 2 Pyruvate (R00226, EC 2.2.1.6). Catalysed by acetolactate synthase I/II/III large subunit: A9174_01495, A9174_07775, A9174_18200, A9174_18915, A9174_29825; acetolactate synthase I/III small subunit: A9174_18920.
- (R)-Acetoin <=> (R,R)-Butane-2,3-diol. (R,R)-Butane-2,3-diol + NAD+ <=> (R)-Acetoin + NADH + H+ (R02946, EC 1.1.1.4). Catalysed by meso-butanediol dehydrogenase / (S,S)-butanediol dehydrogenase / diacetyl reductase: A9174_30495.
- Diacetyl => (R)-Acetoin. (R)-Acetoin + NAD+ <=> Diacetyl + NADH + H+ (R02855, EC 1.1.1.303). Catalysed by meso-butanediol dehydrogenase / (S,S)-butanediol dehydrogenase / diacetyl reductase: A9174_30495.
- Diacetyl => (S)-Acetoin. Diacetyl + NADH + H+ <=> (S)-Acetoin + NAD+ (R09078, EC 1.1.1.304). Catalysed by meso-butanediol dehydrogenase / (S,S)-butanediol dehydrogenase / diacetyl reductase: A9174_30495.
- (S)-Acetoin <=> (S,S)-Butane-2,3-diol. (S,S)-Butane-2,3-diol + NAD+ <=> (S)-Acetoin + NADH + H+ (R03707, EC 1.1.1.76). Catalysed by meso-butanediol dehydrogenase / (S,S)-butanediol dehydrogenase / diacetyl reductase: A9174_30495.
- Crotonoyl-CoA <=> (S)-3-Hydroxybutanoyl-CoA. (S)-3-Hydroxybutanoyl-CoA <=> Crotonoyl-CoA + H2O (R03026, EC 4.2.1.150, 4.2.1.17). Catalysed by enoyl-CoA hydratase: A9174_33625; short-chain-enoyl-CoA hydratase: A9174_09655, A9174_26530; 3-hydroxyacyl-CoA dehydrogenase / enoyl-CoA hydratase / 3-hydroxybutyryl-CoA epimerase: A9174_33455.
- (S)-3-Hydroxybutanoyl-CoA <=> Acetoacetyl-CoA. (S)-3-Hydroxybutanoyl-CoA + NAD+ <=> Acetoacetyl-CoA + NADH + H+ (R01975, EC 1.1.1.35). Catalysed by 3-hydroxyacyl-CoA dehydrogenase / enoyl-CoA hydratase / 3-hydroxybutyryl-CoA epimerase: A9174_33455; 3-hydroxyacyl-CoA dehydrogenase: A9174_05425.
- (S)-3-Hydroxybutanoyl-CoA <=> Acetoacetyl-CoA. (S)-3-Hydroxybutanoyl-CoA + NADP+ <=> Acetoacetyl-CoA + NADPH + H+ (R01976, EC 1.1.1.157). Catalysed by 3-hydroxybutyryl-CoA dehydrogenase: A9174_08075, A9174_13430.
- (S)-3-Hydroxybutanoyl-CoA <=> (R)-3-Hydroxybutanoyl-CoA (R03276, EC 5.1.2.3). Catalysed by 3-hydroxyacyl-CoA dehydrogenase / enoyl-CoA hydratase / 3-hydroxybutyryl-CoA epimerase: A9174_33455.
- (R)-3-Hydroxybutanoyl-CoA <=> Acetoacetyl-CoA. (R)-3-Hydroxybutanoyl-CoA + NADP+ <=> Acetoacetyl-CoA + NADPH + H+ (R01977, EC 1.1.1.36). Catalysed by acetoacetyl-CoA reductase: A9174_06590.
- (R)-3-Hydroxybutanoyl-CoA <=> Poly-beta-hydroxybutyrate. n (R)-3-Hydroxybutanoyl-CoA <=> Poly-beta-hydroxybutyrate + n CoA (R04254, EC 2.3.1.304). Catalysed by poly[(R)-3-hydroxyalkanoate] polymerase subunit PhaC: A9174_21235.
- Poly-beta-hydroxybutyrate <=> (R)-3-((R)-3-Hydroxybutanoyloxy)butanoate. Poly-beta-hydroxybutyrate + H2O <=> Poly[(R)-3-hydroxybutanoate]x + (R)-3-((R)-3-Hydroxybutanoyloxy)butanoate (R05118, EC 3.1.1.75). Catalysed by poly(3-hydroxybutyrate) depolymerase: A9174_04130.
- Maleic acid <=> Fumarate (R01087, EC 5.2.1.1). Catalysed by maleate isomerase: A9174_29940, A9174_31380, A9174_33975.
- 2-Hydroxyglutarate <=> 2-Hydroxyglutaryl-CoA. Acetyl-CoA + 2-Hydroxyglutarate <=> Acetate + 2-Hydroxyglutaryl-CoA (R04000, EC 2.8.3.12). Catalysed by glutaconate CoA-transferase, subunit A: A9174_05500; glutaconate CoA-transferase, subunit B: A9174_05505.
- meso-2,3-Butanediol <=> (R)-Acetoin. meso-2,3-Butanediol + NAD+ <=> (R)-Acetoin + NADH + H+ (R10505, EC 1.1.1.-). Catalysed by meso-butanediol dehydrogenase / (S,S)-butanediol dehydrogenase / diacetyl reductase: A9174_30495.
